16bestgem Saccharina japonica: 7-(3-amino-3-carboxypropyl)-wyosine biosynthesis
Organism: Saccharina japonica
3 reactions and 4 genes.

1. RXN-14517
   S-adenosyl-L-methionine + guanine37 in tRNAPhe => an N1-methylguanine37 in tRNAPhe + S-adenosyl-L-homocysteine + H+  (cytosol)
   Genes: SJ00719

2. tRNA 4-demethylwyosine alpha-amino-alpha-carboxypropyltransferase (RXN-14518)
   S-adenosyl-L-methionine + 4-demethylwyosine37 in tRNAPhe => S-methyl-5'-thioadenosine + 7-[(3S)-3-amino-3-carboxypropyl]-4-demethylwyosine37 in tRNAPhe + H+  (cytosol)
   Genes: (SJ07667) or (SJ01800)

3. RXN-14519
   S-adenosyl-L-methionine + 7-[(3S)-3-amino-3-carboxypropyl]-4-demethylwyosine37 in tRNAPhe => H+ + S-adenosyl-L-homocysteine + 7-[(3S)-(3-amino-3-carboxypropyl)]-wyosine37 in tRNAPhe  (cytosol)
   Genes: SJ14124